Guanine degradation in Pelagomonas calceolata

Class: Purine metabolism. Proteins placed by automatic annotation (unreviewed entries).

Sub-pathway: xanthine from guanine
Step 1 of 1: guanine deaminase (EC 3.5.4.3). Genes: PECAL_4P27710 (A0A7S3ZZK5)
  guanine + H2O + H(+) = xanthine + NH4(+) [RHEA:14665]
